Pathway: Folate biosynthesis - Octadecabacter arcticus
KEGG pathway oar00790
Organism: Octadecabacter arcticus (Prokaryotes > Bacteria > Alphaproteobacteria > Octadecabacter)
Derived from the reference map by orthology, which does not show that the pathway is active here.
Class: Metabolism > Metabolism of cofactors and vitamins

[Molybdenum cofactor biosynthesis, GTP => molybdenum cofactor (module M00880, complete in this genome)]
1) GTP => (8S)-3',8-Cyclo-7,8-dihydroguanosine 5'-triphosphate. GTP + S-Adenosyl-L-methionine + Reduced acceptor <=> (8S)-3',8-Cyclo-7,8-dihydroguanosine 5'-triphosphate + 5'-Deoxyadenosine + L-Methionine + Acceptor (R09394, EC 4.1.99.22). Catalysed by GTP 3',8-cyclase: moaA (OA238_c25300).
2) (8S)-3',8-Cyclo-7,8-dihydroguanosine 5'-triphosphate => Precursor Z. (8S)-3',8-Cyclo-7,8-dihydroguanosine 5'-triphosphate + H2O <=> Precursor Z + Diphosphate (R11372, EC 4.6.1.17). Catalysed by cyclic pyranopterin monophosphate synthase: moaC (OA238_c12190).
3) Precursor Z => Molybdopterin. Precursor Z + 2 Thiocarboxy-[sulfur-carrier protein] <=> Molybdopterin + 2 Sulfur-carrier protein (R09395, EC 2.8.1.12). Catalysed by molybdopterin synthase catalytic subunit: moaE (OA238_c37890).
4) Molybdopterin => Adenylated molybdopterin. ATP + Molybdopterin <=> Diphosphate + Adenylated molybdopterin (R09726, EC 2.7.7.75). Catalysed by molybdopterin adenylyltransferase: moaB (OA238_c37620).
5) Adenylated molybdopterin => Molybdoenzyme molybdenum cofactor. Adenylated molybdopterin + Molybdate <=> Molybdoenzyme molybdenum cofactor + AMP + H2O (R09735, EC 2.10.1.1). Catalysed by molybdopterin molybdotransferase: moeA2 (OA238_c08990), moeA1 (OA238_c12180).

[Tetrahydrofolate biosynthesis, GTP => THF (module M00126, partly present)]
1) GTP => Formamidopyrimidine nucleoside triphosphate. GTP + H2O <=> Formamidopyrimidine nucleoside triphosphate (R00428, EC 3.5.4.16). Catalysed by GTP cyclohydrolase IB: OA238_c27120.
2) Formamidopyrimidine nucleoside triphosphate => 2,5-Diaminopyrimidine nucleoside triphosphate. Formamidopyrimidine nucleoside triphosphate + H2O <=> 2,5-Diaminopyrimidine nucleoside triphosphate + Formate (R05046, EC 3.5.4.16). Catalysed by GTP cyclohydrolase IB: OA238_c27120.
3) 2,5-Diaminopyrimidine nucleoside triphosphate <=> 2,5-Diamino-6-(5'-triphosphoryl-3',4'-trihydroxy-2'-oxopentyl)-amino-4-oxopyrimidine (R05048, EC 3.5.4.16). Catalysed by GTP cyclohydrolase IB: OA238_c27120.
4) 2,5-Diamino-6-(5'-triphosphoryl-3',4'-trihydroxy-2'-oxopentyl)-amino-4-oxopyrimidine => 7,8-Dihydroneopterin 3'-triphosphate. 7,8-Dihydroneopterin 3'-triphosphate + H2O <=> 2,5-Diamino-6-(5'-triphosphoryl-3',4'-trihydroxy-2'-oxopentyl)-amino-4-oxopyrimidine (R04639, EC 3.5.4.16). Catalysed by GTP cyclohydrolase IB: OA238_c27120.
5) 7,8-Dihydroneopterin 3'-triphosphate => Dihydroneopterin phosphate. Reaction R04638. No gene is listed for this step.
6) Dihydroneopterin phosphate => 7,8-Dihydroneopterin. Reaction R04621. No gene is listed for this step.
7) 7,8-Dihydroneopterin => 6-(Hydroxymethyl)-7,8-dihydropterin. 7,8-Dihydroneopterin <=> Glycolaldehyde + 6-(Hydroxymethyl)-7,8-dihydropterin (R03504, EC 4.1.2.25). Catalysed by 7,8-dihydroneopterin aldolase/epimerase/oxygenase: OA238_c27030.
8) 6-(Hydroxymethyl)-7,8-dihydropterin => 6-Hydroxymethyl-7,8-dihydropterin diphosphate. ATP + 6-(Hydroxymethyl)-7,8-dihydropterin <=> AMP + 6-Hydroxymethyl-7,8-dihydropterin diphosphate (R03503, EC 2.7.6.3). Catalysed by 2-amino-4-hydroxy-6-hydroxymethyldihydropteridine diphosphokinase: OA238_c02090.
9) From the product of step 7: 6-(Hydroxymethyl)-7,8-dihydropterin => Dihydropteroate. 6-(Hydroxymethyl)-7,8-dihydropterin + 4-Aminobenzoate <=> Dihydropteroate + H2O (R03066, EC 2.5.1.15). Catalysed by dihydropteroate synthase: folP (OA238_c27020).
10) From the product of step 8: 6-Hydroxymethyl-7,8-dihydropterin diphosphate => Dihydropteroate. 6-Hydroxymethyl-7,8-dihydropterin diphosphate + 4-Aminobenzoate <=> Diphosphate + Dihydropteroate (R03067, EC 2.5.1.15). Catalysed by dihydropteroate synthase: folP.
11) Dihydropteroate => Dihydrofolate. ATP + Dihydropteroate + L-Glutamate <=> ADP + Orthophosphate + Dihydrofolate (R02237, EC 6.3.2.12, 6.3.2.17). Catalysed by dihydrofolate synthase / folylpolyglutamate synthase: OA238_c01240.
12) Dihydrofolate <=> Tetrahydrofolate. Reaction R00936 or R00939. No gene is listed for this step.

[Further reactions]
GTP => 2,5-Diamino-6-(5-phospho-D-ribosylamino)pyrimidin-4(3H)-one. GTP + 4 H2O <=> Formate + 2,5-Diamino-6-(5-phospho-D-ribosylamino)pyrimidin-4(3H)-one + 2 Orthophosphate (R00425, EC 3.5.4.25). Catalysed by GTP cyclohydrolase II: ribA (OA238_c41130); 3,4-dihydroxy 2-butanone 4-phosphate synthase / GTP cyclohydrolase II: ribB (OA238_c27580).
7,8-Dihydroneopterin => 7,8-Dihydroxanthopterin. 7,8-Dihydroneopterin + Oxygen <=> 7,8-Dihydroxanthopterin + Formate + Glycolaldehyde (R11037, EC 1.13.11.81). Catalysed by 7,8-dihydroneopterin aldolase/epimerase/oxygenase: OA238_c27030.
7,8-Dihydroneopterin <=> 7,8-Dihydromonapterin (R11073, EC 5.1.99.8). Catalysed by 7,8-dihydroneopterin aldolase/epimerase/oxygenase: OA238_c27030.
Tetrahydrofolate <=> THF-L-glutamate. ATP + Tetrahydrofolate + L-Glutamate <=> ADP + Orthophosphate + THF-L-glutamate (R00942, EC 6.3.2.17). Catalysed by dihydrofolate synthase / folylpolyglutamate synthase: OA238_c01240.
4a-Hydroxytetrahydrobiopterin => Dihydrobiopterin. 4a-Hydroxytetrahydrobiopterin <=> Dihydrobiopterin + H2O (R04734, EC 4.2.1.96). Catalysed by 4a-hydroxytetrahydrobiopterin dehydratase: OA238_c01450.
Molybdoenzyme molybdenum cofactor => Guanylyl molybdenum cofactor. Molybdoenzyme molybdenum cofactor + GTP <=> Guanylyl molybdenum cofactor + Diphosphate (R11581, EC 2.7.7.77). Catalysed by molybdenum cofactor guanylyltransferase: mobA (OA238_c09010), OA238_c37750.
Molybdoenzyme molybdenum cofactor => Cytidylyl molybdenum cofactor. Molybdoenzyme molybdenum cofactor + CTP <=> Cytidylyl molybdenum cofactor + Diphosphate (R11582, EC 2.7.7.76). Catalysed by molybdenum cofactor cytidylyltransferase: OA238_c17700, OA238_c19950.
Chorismate => 4-Amino-4-deoxychorismate. Chorismate + L-Glutamine <=> 4-Amino-4-deoxychorismate + L-Glutamate (R01716, EC 2.6.1.85). Catalysed by para-aminobenzoate synthetase component I: OA238_c03480.
THF-polyglutamate <=> THF-polyglutamate. ATP + THF-polyglutamate(n) + L-Glutamate <=> ADP + Orthophosphate + THF-polyglutamate(n+1) (R04241, EC 6.3.2.17). Catalysed by dihydrofolate synthase / folylpolyglutamate synthase: OA238_c01240.

[Modules complete in this genome]
Molybdenum cofactor biosynthesis, GTP => molybdenum cofactor (M00880)
